A KEGG organism pathway
Organism: Superficieibacter sp. HKU1 (Prokaryotes > Bacteria > Enterobacteria > Superficieibacter)
Derived from the reference map by orthology, which does not show that the pathway is active here.

Reactions
  D-Glucose 1-phosphate => dTDP-glucose. dTTP + D-Glucose 1-phosphate <=> Diphosphate + dTDP-glucose (R02328, EC 2.7.7.24). Catalysed by glucose-1-phosphate thymidylyltransferase: rfbA (P0H77_13710).
  dTDP-glucose => dTDP-4-oxo-6-deoxy-D-glucose. dTDP-glucose <=> dTDP-4-oxo-6-deoxy-D-glucose + H2O (R06513, EC 4.2.1.46). Catalysed by dTDP-glucose 4,6-dehydratase: rfbB (P0H77_13720).

The pathway described above: Acarbose and validamycin biosynthesis - Superficieibacter sp. HKU1
KEGG pathway supe00525
Class: Metabolism > Biosynthesis of other secondary metabolites
